Alanine, aspartate and glutamate metabolism - Actinomyces graevenitzii
KEGG pathway agh00250
Organism: Actinomyces graevenitzii (Prokaryotes > Bacteria > Actinomycetota > Actinomyces)
Projected from a reference pathway through KEGG orthologs, so not all of it need apply to this organism.
Class: Metabolism > Amino acid metabolism

## Reactions
L-Glutamate <=> Ammonia + 2-Oxoglutarate. L-Glutamate + NADP+ + H2O <=> 2-Oxoglutarate + Ammonia + NADPH + H+ (R00248, EC 1.4.1.4). Catalysed by glutamate dehydrogenase (NADP+): gdhA (M3I41_01230).
L-Glutamate => L-Glutamine. ATP + L-Glutamate + Ammonia <=> ADP + Orthophosphate + L-Glutamine (R00253, EC 6.3.1.2). Catalysed by glutamine synthetase: M3I41_02135, glnA (M3I41_04840), M3I41_05075.
L-Glutamine => Ammonia + L-Glutamate. L-Glutamine + H2O <=> L-Glutamate + Ammonia (R00256, EC 3.5.1.2). Catalysed by phosphoribosylformylglycinamidine synthase subunit PurQ / glutaminase: purQ (M3I41_01200).
L-Glutamine => D-Glucosamine 6-phosphate. L-Glutamine + D-Fructose 6-phosphate <=> L-Glutamate + D-Glucosamine 6-phosphate (R00768, EC 2.6.1.16). Catalysed by glutamine---fructose-6-phosphate transaminase (isomerizing): glmS (M3I41_07465).
L-Glutamine => 5-Phosphoribosylamine. 5-Phosphoribosylamine + Diphosphate + L-Glutamate <=> L-Glutamine + 5-Phospho-alpha-D-ribose 1-diphosphate + H2O (R01072, EC 2.4.2.14). Catalysed by amidophosphoribosyltransferase: purF (M3I41_01240).
L-Aspartate <=> Oxaloacetate. L-Aspartate + 2-Oxoglutarate <=> Oxaloacetate + L-Glutamate (R00355, EC 2.6.1.1). Catalysed by aspartate aminotransferase: M3I41_02250.
L-Asparagine => L-Aspartate. L-Asparagine + H2O <=> L-Aspartate + Ammonia (R00485, EC 3.5.1.1). Catalysed by L-asparaginase: M3I41_08370.
L-Aspartate => Fumarate. L-Aspartate <=> Fumarate + Ammonia (R00490, EC 4.3.1.1). Catalysed by aspartate ammonia-lyase: aspA (M3I41_06400).
L-Aspartate => N6-(1,2-Dicarboxyethyl)-AMP. GTP + IMP + L-Aspartate <=> GDP + Orthophosphate + N6-(1,2-Dicarboxyethyl)-AMP (R01135, EC 6.3.4.4). Catalysed by adenylosuccinate synthase: M3I41_01045.
N6-(1,2-Dicarboxyethyl)-AMP => Fumarate. N6-(1,2-Dicarboxyethyl)-AMP <=> Fumarate + AMP (R01083, EC 4.3.2.2). Catalysed by adenylosuccinate lyase: purB (M3I41_00465).
L-Aspartate => N-Carbamoyl-L-aspartate. Carbamoyl phosphate + L-Aspartate <=> Orthophosphate + N-Carbamoyl-L-aspartate (R01397, EC 2.1.3.2). Catalysed by aspartate carbamoyltransferase catalytic subunit: M3I41_04360.
